# Protein processing in endoplasmic reticulum - Mycolicibacillus parakoreensis
KEGG pathway mpak04141
Organism: Mycolicibacillus parakoreensis (Prokaryotes > Bacteria > Actinomycetota > Mycolicibacillus)
The steps and any description are KEGG's general ones. This genome's genes are matched to them by orthology.
Only part of this genome's gene assignments is listed here.
Class: Genetic Information Processing > Folding, sorting and degradation

Genes:
* htpG (MIU77_06435): molecular chaperone HtpG [K04079]
